L-methionine biosynthesis via salvage pathway in Gilliamella intestini

Class: Amino-acid biosynthesis. Proteins placed by automatic annotation (unreviewed entries).

Sub-pathway: S-methyl-5-thio-alpha-D-ribose 1-phosphate from S-methyl-5'-thioadenosine (hydrolase route)
Step 1 of 2: adenosylhomocysteine nucleosidase (EC 3.2.2.9); methylthioadenosine nucleosidase (EC 3.2.2.16). Genes: mtnN (GA0061080_103414, A0A1C4CBS2)
  S-methyl-5'-thioadenosine + H2O = 5-(methylsulfanyl)-D-ribose + adenine [RHEA:13617]
  S-adenosyl-L-homocysteine + H2O = S-(5-deoxy-D-ribos-5-yl)-L-homocysteine + adenine [RHEA:17805]
  5'-deoxyadenosine + H2O = 5-deoxy-D-ribose + adenine [RHEA:29859]
